Biosynthesis of ansamycins in Schizophyllum commune (strain H4-8 / FGSC 9210)
Subsystem of Path2Models BMID000000140610, a genome-scale metabolic model of Schizophyllum commune (strain H4-8 / FGSC 9210). It holds 1 reaction and 2 genes.
The model assigns no subsystems; reactions are grouped by the KEGG pathway of their KEGG reaction, so a group may be only a fragment of its pathway. Arrows are two-way because the pipeline did not curate directions.

1. sedoheptulose-7-phosphate:D-glyceraldehyde-3-phosphate glycolaldehydetransferase (MNXR60191_i), EC 2.2.1.-, 2.2.1.1
   sedoheptulose 7-phosphate(2-) + 1-deoxy-1-imino-D-erythrose 4-phosphate <=> 3-amino-3-deoxy-D-fructose 6-phosphate + D-ribose 5-phosphate  (intracellular)
   Genes: SCHCODRAFT_02606611 or SCHCODRAFT_02629548
   KEGG R06590

Genes: SCHCODRAFT_02606611, SCHCODRAFT_02629548